Aromatic Compounds Degradation, B Ketoadipate pathway in Oceanicaulis alexandrii DSM 11625
Subsystem of EMBL GEMs Oceanicaulis alexandrii DSM 11625, a genome-scale metabolic model of Oceanicaulis alexandrii DSM 11625. It holds 5 reactions and 2 genes.
The model file names no subsystems; reactions are grouped by the subsystem or pathway that their identifiers have in BiGG, VMH, KEGG or MetaCyc, so a group may be only a fragment of its pathway.

- 4-Hydroxybenzoate + H+ + NADPH + O2 -> H2O + NADP+ + 3,4-Dihydroxybenzoate in the cytosol. 4 hydroxybenzoate NADPHoxygen oxidoreductase  3 hydroxylating (EC 1.14.13.33), no gene assigned.
- O2 + 3,4-Dihydroxybenzoate -> 2 H+ + Cis,cis-Butadiene-1,2,4-tricarboxylate in the cytosol. Protocatechuate 3 4 dioxygenase (EC 1.13.11.3), no gene assigned.
- H+ + Cis,cis-Butadiene-1,2,4-tricarboxylate -> 4-Carboxymuconolactone in the cytosol. MUCCY kt (EC 5.5.1.2), encoded by WP_084683419.1.
- H+ + 4-Carboxymuconolactone -> CO2 + 5-Oxo-4,5-dihydrofuran-2-acetate in the cytosol. 4CMLCL kt (EC 4.1.1.44), no gene assigned.
- H2O + 5-Oxo-4,5-dihydrofuran-2-acetate -> H+ + 3-Oxoadipate in the cytosol. 3-oxoadipate enol-lactone hydrolase (EC 3.1.1.24), encoded by WP_022702121.1.

Genes: WP_084683419.1, WP_022702121.1